RNA degradation - Acinetobacter cumulans
KEGG pathway acum03018
Organism: Acinetobacter cumulans (Prokaryotes > Bacteria > other Gammaproteobacteria > Acinetobacter)
Projected from a reference pathway through KEGG orthologs, so not all of it need apply to this organism.
Class: Genetic Information Processing > Folding, sorting and degradation

[Genes]
- C9E88_006140: RNA pyrophosphohydrolase [K08311; EC 3.6.1.-]
- C9E88_005985: Rne/Rng family ribonuclease [K08300; EC 3.1.26.12]
- rhlB (C9E88_009890): ATP-dependent RNA helicase RhlB [K03732; EC 5.6.2.7]
- C9E88_011430: phosphopyruvate hydratase [K01689; EC 4.2.1.11]
- pnp (C9E88_005700): polyribonucleotide nucleotidyltransferase [K00962; EC 2.7.7.8]
- rnr (C9E88_001800): ribonuclease R [K12573; EC 3.1.13.1]
- rho (C9E88_007050): transcription termination factor Rho [K03628]
- dnaK (C9E88_004215): molecular chaperone DnaK [K04043]
- groL (C9E88_008465): chaperonin GroEL [K04077; EC 5.6.1.7]
- groL (C9E88_015585): chaperonin GroEL [K04077; EC 5.6.1.7]
- hfq (C9E88_013775): RNA chaperone Hfq [K03666]
- ppk1 (C9E88_008130): polyphosphate kinase 1 [K00937; EC 2.7.4.1]
- pcnB (C9E88_006890): polynucleotide adenylyltransferase PcnB [K00970; EC 2.7.7.19]
